Thiamine diphosphate biosynthesis in Prauserella flavalba

Class: Cofactor biosynthesis. Proteins placed by automatic annotation (unreviewed entries).

Sub-pathway: 4-amino-2-methyl-5-diphosphomethylpyrimidine from 5-amino-1-(5-phospho-D-ribosyl)imidazole
Step 2 of 3: hydroxymethylpyrimidine kinase (EC 2.7.1.49); phosphooxymethylpyrimidine kinase (EC 2.7.4.7). Genes: BA062_33360 (A0A318LB67), BA062_33385 (A0A318LH68)
  4-amino-5-hydroxymethyl-2-methylpyrimidine + ATP = 4-amino-2-methyl-5-(phosphooxymethyl)pyrimidine + ADP + H(+) [RHEA:23096]
  4-amino-2-methyl-5-(phosphooxymethyl)pyrimidine + ATP = 4-amino-2-methyl-5-(diphosphooxymethyl)pyrimidine + ADP [RHEA:19893]

Sub-pathway: thiamine phosphate from 4-amino-2-methyl-5-diphosphomethylpyrimidine and 4-methyl-5-(2-phosphoethyl)-thiazole
Step 1 of 1: thiamine phosphate synthase (EC 2.5.1.3). Genes: thiE (BA062_33330, A0A318LH58)
  2-(2-carboxy-4-methylthiazol-5-yl)ethyl phosphate + 4-amino-2-methyl-5-(diphosphooxymethyl)pyrimidine + 2 H(+) = thiamine phosphate + CO2 + diphosphate [RHEA:47848]
  2-[(2R,5Z)-2-carboxy-4-methylthiazol-5(2H)-ylidene]ethyl phosphate + 4-amino-2-methyl-5-(diphosphooxymethyl)pyrimidine + 2 H(+) = thiamine phosphate + CO2 + diphosphate [RHEA:47844]
  4-methyl-5-(2-phosphooxyethyl)-thiazole + 4-amino-2-methyl-5-(diphosphooxymethyl)pyrimidine + H(+) = thiamine phosphate + diphosphate [RHEA:22328]

Sub-pathway: thiamine diphosphate from thiamine phosphate
Step 1 of 1: thiamine-phosphate kinase (EC 2.7.4.16). Genes: thiL (BA062_28525, A0A318LKG3)
  thiamine phosphate + ATP = thiamine diphosphate + ADP [RHEA:15913]

Not placed at a step:
Member: glycine oxidase (EC 1.4.3.19). Genes: BA062_33335 (A0A318LP96)
  glycine + O2 + H2O = glyoxylate + H2O2 + NH4(+) [RHEA:11532]
Member: phosphomethylpyrimidine synthase (EC 4.1.99.17). Genes: thiC (BA062_33390, A0A318LZQ3)
  5-amino-1-(5-phospho-beta-D-ribosyl)imidazole + S-adenosyl-L-methionine = 4-amino-2-methyl-5-(phosphooxymethyl)pyrimidine + CO + 5'-deoxyadenosine + formate + L-methionine + 3 H(+) [RHEA:24840]
Member: thiazole synthase (EC 2.8.1.10). Genes: thiG (BA062_33345, A0A318LE39)
  [ThiS sulfur-carrier protein]-C-terminal-Gly-aminoethanethioate + 2-iminoacetate + 1-deoxy-D-xylulose 5-phosphate = [ThiS sulfur-carrier protein]-C-terminal Gly-Gly + 2-[(2R,5Z)-2-carboxy-4-methylthiazol-5(2H)-ylidene]ethyl phosphate + 2 H2O + H(+) [RHEA:26297]
